# Lysine degradation - Candidatus Pelagisphaera phototrophica
KEGG pathway ppht00310
Organism: Candidatus Pelagisphaera phototrophica (Prokaryotes > Bacteria > Verrucomicrobiota > Pelagisphaera)
Derived from the reference map by orthology, which does not show that the pathway is active here.
Class: Metabolism > Amino acid metabolism

## Reactions
[Dihydrolipoyllysine-residue succinyltransferase] S-glutaryldihydrolipoyllysine => Glutaryl-CoA. Glutaryl-CoA + Enzyme N6-(dihydrolipoyl)lysine <=> CoA + [Dihydrolipoyllysine-residue succinyltransferase] S-glutaryldihydrolipoyllysine (R02571, EC 2.3.1.61). Catalysed by 2-oxoglutarate dehydrogenase E2 component (dihydrolipoamide succinyltransferase): sucB (GA004_10575).
Enzyme N6-(dihydrolipoyl)lysine => Enzyme N6-(lipoyl)lysine. Enzyme N6-(dihydrolipoyl)lysine + NAD+ <=> Enzyme N6-(lipoyl)lysine + NADH + H+ (R07618, EC 1.8.1.4). Catalysed by dihydrolipoyl dehydrogenase: lpdA (GA004_13955).
L-Lysine <=> (3S)-3,6-Diaminohexanoate (R00461, EC 5.4.3.2). Catalysed by lysine 2,3-aminomutase: GA004_07975.
4-Trimethylammoniobutanal => 4-Trimethylammoniobutanoate. 4-Trimethylammoniobutanal + NAD+ + H2O <=> 4-Trimethylammoniobutanoate + NADH + H+ (R03283, EC 1.2.1.3). Catalysed by aldehyde dehydrogenase (NAD+): GA004_10020.
